Nicotinate and nicotinamide metabolism - Ruditapes philippinarum (Manila clam)
KEGG pathway rphi00760
Organism: Ruditapes philippinarum (Manila clam) (Eukaryotes > Animals > other Protostomes > Mollusks)
Derived from the reference map by orthology, which does not show that the pathway is active here.
Class: Metabolism > Metabolism of cofactors and vitamins

## NAD biosynthesis, aspartate => quinolinate => NAD (module M00115, partly present)
Step 1: L-Aspartate => Iminoaspartate. L-Aspartate + NAD+ <=> Iminoaspartate + NADH + H+ (R07410, EC 1.4.1.21). Catalysed by aspartate dehydrogenase: 132739073. Alternatively: L-Aspartate + NADP+ <=> Iminoaspartate + NADPH + H+ (R07407, EC 1.4.1.21). Catalysed by aspartate dehydrogenase: 132739073.
Step 2: Iminoaspartate => Quinolinate. Reaction R04292. No gene is listed for this step.
Step 3: Quinolinate => Nicotinate D-ribonucleotide. Nicotinate D-ribonucleotide + Diphosphate + CO2 <=> Quinolinate + 5-Phospho-alpha-D-ribose 1-diphosphate (R03348, EC 2.4.2.19). Catalysed by nicotinate-nucleotide pyrophosphorylase (carboxylating): 132719160.
Step 4: Nicotinate D-ribonucleotide <=> Deamino-NAD+. ATP + Nicotinate D-ribonucleotide <=> Diphosphate + Deamino-NAD+ (R03005, EC 2.7.7.1, 2.7.7.18). Catalysed by nicotinamide mononucleotide adenylyltransferase: 132740826.
Step 5: Deamino-NAD+ => NAD+. ATP + Deamino-NAD+ + L-Glutamine + H2O <=> AMP + Diphosphate + NAD+ + L-Glutamate (R00257, EC 6.3.5.1). Catalysed by NAD+ synthase (glutamine-hydrolysing): 132727581.

## Further reactions
- Nicotinate D-ribonucleotide <=> Nicotinate. Nicotinate D-ribonucleotide + Diphosphate + ADP + Orthophosphate <=> Nicotinate + 5-Phospho-alpha-D-ribose 1-diphosphate + ATP + H2O + H+ (R01724, EC 6.3.4.21). Catalysed by nicotinate phosphoribosyltransferase: 132736427.
- Nicotinate D-ribonucleotide => Nicotinate D-ribonucleoside. Nicotinate D-ribonucleotide + H2O <=> Nicotinate D-ribonucleoside + Orthophosphate (R03346, EC 3.1.3.5). Catalysed by 5'-nucleotidase: 132725636, 132731416, 132731725; 5'-nucleotidase: 132714761, 132714762, 132714763, 132717970, 132718013, 132720322, 132730377, 132744396.
- Nicotinate D-ribonucleoside <=> Nicotinate. Nicotinate D-ribonucleoside + Orthophosphate <=> Nicotinate + alpha-D-Ribose 1-phosphate + H+ (R02295, EC 2.4.2.1). Catalysed by purine-nucleoside phosphorylase: 132732320.
- Nicotinate D-ribonucleoside => Nicotinate D-ribonucleotide. Nicotinate D-ribonucleotide + ADP <=> Nicotinate D-ribonucleoside + ATP (R03347, EC 2.7.1.173). Catalysed by nicotinamide/nicotinate riboside kinase: 132713066.
- Deamino-NAD+ => Nicotinate D-ribonucleotide. Deamino-NAD+ + H2O <=> AMP + Nicotinate D-ribonucleotide (R03004, EC 3.6.1.22). Catalysed by NAD+ diphosphatase: 132727699.
- NAD+ => Nicotinamide. NAD+ + H2O <=> Nicotinamide + ADP-ribose (R00102, EC 3.2.2.6). Catalysed by ADP-ribosyl cyclase 2: 132718611, 132734862; NAD(+) hydrolase SARM1: 132721674, 132747177.
- NAD+ => Nicotinamide D-ribonucleotide. NAD+ + H2O <=> AMP + Nicotinamide D-ribonucleotide (R00103, EC 3.6.1.22). Catalysed by NAD+ diphosphatase: 132727699.
- Nicotinamide D-ribonucleotide <=> NAD+. ATP + Nicotinamide D-ribonucleotide <=> Diphosphate + NAD+ (R00137, EC 2.7.7.1, 2.7.7.18). Catalysed by nicotinamide mononucleotide adenylyltransferase: 132740826.
- NAD+ => NADP+. ATP + NAD+ <=> ADP + NADP+ (R00104, EC 2.7.1.23). Catalysed by NAD+ kinase: 132726627, 132756364.
- NADP+ => Nicotinamide. NADP+ + Nicotinate <=> Nicotinamide + Nicotinic acid adenine dinucleotide phosphate (R00119, EC 2.4.99.20). Catalysed by ADP-ribosyl cyclase 2: 132718611, 132734862.
- NAD+ => Nicotinamide. NAD+ + Histone N6-acetyl-L-lysine + H2O <=> Nicotinamide + Histone-L-lysine + O-Acetyl-ADP-ribose + H+ (R10633, EC 2.3.1.286). Catalysed by NAD-dependent protein deacetylase sirtuin 2: 132730384, 132730394, 132730407, 132732417, 132736648; NAD-dependent protein deacetylase/lipoamidase sirtuin 4: 132713714, 132741520; NAD-dependent protein deacetylase sirtuin 5: 132719831, 132731815; NAD-dependent protein deacetylase sirtuin 6: 132729498, 132733960, 132760589.
- NAD+ => Nicotinamide. NAD+ + Protein N6-acetyl-L-lysine + H2O <=> Nicotinamide + Protein lysine + O-Acetyl-ADP-ribose + H+ (R10634, EC 2.3.1.286). Catalysed by NAD-dependent protein deacetylase sirtuin 2: 132730384, 132730394, 132730407, 132732417, 132736648; NAD-dependent protein deacetylase/lipoamidase sirtuin 4: 132713714, 132741520; NAD-dependent protein deacetylase sirtuin 5: 132719831, 132731815; NAD-dependent protein deacetylase sirtuin 6: 132729498, 132733960, 132760589.
- NAD+ <=> NADP+. NADPH + NAD+ + H+ <=> NADP+ + NADH + H+ (R13176, EC 7.1.1.1). Catalysed by proton-translocating NAD(P)+ transhydrogenase: 132722467.
- Nicotinamide D-ribonucleotide <=> Nicotinamide. Nicotinamide D-ribonucleotide + Diphosphate <=> Nicotinamide + 5-Phospho-alpha-D-ribose 1-diphosphate (R01271, EC 2.4.2.12). Catalysed by nicotinamide phosphoribosyltransferase: 132720979, 132734641.
- Nicotinamide D-ribonucleotide => Nicotinamide-beta-riboside. Nicotinamide D-ribonucleotide + H2O <=> Nicotinamide-beta-riboside + Orthophosphate (R02323, EC 3.1.3.5). Catalysed by 5'-nucleotidase: 132725636, 132731416, 132731725; 5'-nucleotidase: 132714761, 132714762, 132714763, 132717970, 132718013, 132720322, 132730377, 132744396.
- Nicotinamide-beta-riboside <=> Nicotinamide. Nicotinamide-beta-riboside + Orthophosphate <=> Nicotinamide + alpha-D-Ribose 1-phosphate (R02294, EC 2.4.2.1). Catalysed by purine-nucleoside phosphorylase: 132732320.
- Nicotinamide-beta-riboside => Nicotinamide D-ribonucleotide. ATP + Nicotinamide-beta-riboside <=> ADP + Nicotinamide D-ribonucleotide (R02324, EC 2.7.1.22). Catalysed by nicotinamide/nicotinate riboside kinase: 132713066.

## Modules complete in this genome
- NAD biosynthesis, tryptophan => quinolinate => NAD (M00912)
